Protein homeostasis > ubiquitin-proteasome system > 26S proteasome > 19S regulatory particle > non-ATPase components > regulatory component RPN7
Olea europaea, MapMan bin assignment (PLAZA 5.0)

Identifier: 19.2.5.2.2.6
Parent bin: Protein homeostasis > ubiquitin-proteasome system > 26S proteasome > 19S regulatory particle > non-ATPase components

Genes assigned to this bin (2):
- Oeu033323.1
- Oeu011575.1
